Tricarboxylic acid cycle in Coleophoma crateriformis

Class: Carbohydrate metabolism. Proteins placed by automatic annotation (unreviewed entries).

Sub-pathway: succinate from succinyl-CoA (ligase route)
Step 1 of 1: succinate--CoA ligase (ADP-forming) (EC 6.2.1.5). Genes: BP5796_06152 (A0A3D8RWJ5), BP5796_01002 (A0A3D8T9I5)
  succinate + ATP + CoA = succinyl-CoA + ADP + phosphate [RHEA:17661]

Sub-pathway: fumarate from succinate (eukaryal route)
Step 1 of 1: succinate dehydrogenase (EC 1.3.5.1). Genes: BP5796_09244 (A0A3D8R3I7), BP5796_02964 (A0A3D8SLU0), BP5796_01014 (A0A3D8TA09)
  a quinone + succinate = fumarate + a quinol [RHEA:40523]
